DTTP biosynthesis in Dorea phocaeensis

Class: Pyrimidine metabolism. Proteins placed by automatic annotation (unreviewed entries).

Member: thymidylate synthase (EC 2.1.1.45). Genes: thyA (G5A66_02170, A0A850HKW1)
  dUMP + (6R)-5,10-methylene-5,6,7,8-tetrahydrofolate = 7,8-dihydrofolate + dTMP [RHEA:12104]
